A KEGG organism pathway
Organism: Halorubrum ezzemoulense (Prokaryotes > Archaea > Methanobacteriota > Halorubrum)
Derived from the reference map by orthology, which does not show that the pathway is active here.

[Reactions]
3'-Phosphoadenylyl sulfate => Sulfite. Thioredoxin + 3'-Phosphoadenylyl sulfate <=> Thioredoxin disulfide + Sulfite + Adenosine 3',5'-bisphosphate (R02021, EC 1.8.4.8). Catalysed by phosphoadenosine phosphosulfate reductase: EO776_06910.
O-Acetyl-L-serine + Hydrogen sulfide => L-Cysteine. O-Acetyl-L-serine + Hydrogen sulfide <=> L-Cysteine + Acetate (R00897, EC 2.5.1.47). Catalysed by cysteine synthase: EO776_08290.
Thiosulfate => Tetrathionate. 2 Thiosulfate + Decylubiquinone <=> Tetrathionate + Decylubiquinol (R07177, EC 1.8.5.2). Catalysed by thiosulfate dehydrogenase (quinone) large subunit: EO776_06360, EO776_05425, EO776_08725.
Hydrogen sulfide => Polysulfide. n Hydrogen sulfide + n Quinone <=> Polysulfide + n Hydroquinone (R10152, EC 1.8.5.4). Catalysed by sulfide:quinone oxidoreductase: EO776_00855.
Thiosulfate => Sulfite. Thiosulfate + Cyanide ion <=> Sulfite + Thiocyanate (R01931, EC 2.8.1.1). Catalysed by thiosulfate/3-mercaptopyruvate sulfurtransferase: EO776_05325, EO776_09970.
L-Homoserine => O-Succinyl-L-homoserine. Succinyl-CoA + L-Homoserine <=> CoA + O-Succinyl-L-homoserine (R01777, EC 2.3.1.46). Catalysed by homoserine O-acetyltransferase/O-succinyltransferase: metX (EO776_14560).

[Other genes on the map]
EO776_06115: aliphatic sulfonate ABC transporter substrate-binding protein [K15553]
EO776_17695: nitrate ABC transporter substrate-binding protein [K15553]
EO776_12345: ABC transporter substrate-binding protein [K15553]
EO776_06120: ABC transporter permease [K15554]
EO776_12340: ABC transporter permease [K15554]
EO776_17690: ABC transporter permease [K15554]
EO776_12335: ABC transporter ATP-binding protein [K15555; EC 7.6.2.14]
EO776_06125: ABC transporter ATP-binding protein [K15555; EC 7.6.2.14]
EO776_17685: ABC transporter ATP-binding protein [K15555; EC 7.6.2.14]

Name of this pathway: Sulfur metabolism - Halorubrum ezzemoulense
KEGG pathway hezz00920
Class: Metabolism > Energy metabolism
